Organism: Sphingobium wenxiniae LL03. Proteins placed by automatic annotation (unreviewed entries).

Sub-pathway: pyridoxine 5'-phosphate from D-erythrose 4-phosphate
Step 5 of 5: pyridoxine 5'-phosphate synthase (EC 2.6.99.2). Genes: pdxJ (L485_10745, T0HV42)
  3-amino-2-oxopropyl phosphate + 1-deoxy-D-xylulose 5-phosphate = pyridoxine 5'-phosphate + phosphate + 2 H2O + H(+) [RHEA:15265]

Pathway: pyridoxine 5'-phosphate biosynthesis (cofactor biosynthesis) in Sphingobium wenxiniae LL03.
